Pathway: Dorso-ventral axis formation - Stomoxys calcitrans (stable fly)
KEGG pathway scac04320
Organism: Stomoxys calcitrans (stable fly) (Eukaryotes > Animals > Insects > Diptera)
The steps and any description are KEGG's general ones. This genome's genes are matched to them by orthology.
Only part of this genome's gene assignments is listed here.
Class: Organismal Systems > Development and regeneration

[Interactions and regulation (reference wiring, genes placed by orthology)]
106093075 [RHO] acts indirectly on Egfr.
Egfr activates drk.
Sos binds drk.
Ras85D binds drk.
Ras85D activates 106083012 [BRAF].
106083012 [BRAF] phosphorylates Dsor1.
Dsor1 phosphorylates rl.
rl phosphorylates pnt.
rl inhibits aop.
pnt inhibits br.
106082527 [BRU] represses expression of 106082848 [GRK].
106082848 [GRK] changes state to 106082848 [GRK].
106082848 [GRK] activates Egfr.
orb/106092689 [CPEB] induces expression of 106082848 [GRK].

[Genes]
br (106082426): broad-complex core protein [K02174]
106083036: beta-1,3-galactosyltransferase brn [K02175; EC 2.4.1.62, 2.4.1.-]
106082527: CUGBP Elav-like family member 2 isoform X1 [K02177]
capu (106091098): formin 2 [K02184]
106093083: beta-1,4-mannosyltransferase egh [K02359; EC 2.4.1.-]
enc (106085334): a component of the cytoplasm (encore) [K02360]
106082848: protein gurken [K02447]
N (106088504): Notch 1 [K02599]
orb (106082806): uncharacterized protein DDB_G0283357 [K02602]
106092689: probable RNA-binding protein orb2 [K02602]
pnt (106082805): C-ets-1 [K02678]
Sos (106080767): protein son of sevenless [K03099]
sqd (106083465): RNA-binding protein squid isoform X1 [K03102]
aop (106080808): ETS translocation variant 6/7 [K03211]
Egfr (106096102): epidermal growth factor receptor [K04361; EC 2.7.10.1]
drk (106088371): protein enhancer of sevenless 2B [K04364]
106083012: raf homolog serine/threonine-protein kinase phl [K04365; EC 2.7.11.1]
Dsor1 (106083022): dual specificity mitogen-activated protein kinase kinase dSOR1 isoform X1 [K04368; EC 2.7.12.2]
rl (106081155): mitogen-activated protein kinase ERK-A [K04371; EC 2.7.11.24]
Ras85D (106088091): ras-like protein 1 [K07827]
106093075: rhomboid [K23461; EC 3.4.21.105]
